Organism: Vibrio eleionomae. Proteins placed by automatic annotation (unreviewed entries).

Sub-pathway: GDP-alpha-D-mannose from alpha-D-mannose 1-phosphate (GTP route)
Step 1 of 1: mannose-1-phosphate guanylyltransferase (EC 2.7.7.13). Genes: F9817_23515 (A0A7X4LQ44)
  alpha-D-mannose 1-phosphate + GTP + H(+) = GDP-alpha-D-mannose + diphosphate [RHEA:15229]

Pathway: GDP-alpha-D-mannose biosynthesis (nucleotide-sugar biosynthesis) in Vibrio eleionomae.
